L-lysine degradation via saccharopine pathway in Flavobacterium bomense

Class: Amino-acid degradation. Proteins placed by automatic annotation (unreviewed entries).

Sub-pathway: glutaryl-CoA from L-lysine
Step 6 of 6: dihydrolipoyllysine-residue succinyltransferase (EC 2.3.1.61). Genes: odhB (EKL98_02760, A0A432CRG9)
  N(6)-[(R)-dihydrolipoyl]-L-lysyl-[protein] + succinyl-CoA = N(6)-[(R)-S(8)-succinyldihydrolipoyl]-L-lysyl-[protein] + CoA [RHEA:15213]
